Organism: Daucus carota
Source: MapMan bin assignment (PLAZA 5.0)

Genes assigned to this bin (5):
DCAR_009612, DCAR_014386, DCAR_018813, DCAR_007566, DCAR_019961

MapMan bin: Protein modification > cysteine disulfide formation > endoplasmic reticulum > protein disulfide isomerase (PDI-L)
Identifier: 18.12.1.4
Parent bin: Protein modification > cysteine disulfide formation > endoplasmic reticulum
